Efferocytosis - Malassezia restricta
KEGG pathway mrt04148
Organism: Malassezia restricta (Eukaryotes > Fungi > Basidiomycetes > Malasseziomycetes)
The steps and any description are KEGG's general ones. This genome's genes are matched to them by orthology.
Class: Cellular Processes > Transport and catabolism

Interactions and regulation (reference wiring, genes placed by orthology):
  Key: -> activation, -| inhibition, => induced expression, =| repressed expression, --- binding, -+- dissociation, ..> indirect effect, -/- lost interaction, ... state change.
  MRET_2430 [DRS2] --- MRET_1537 [TMEM30]
  MRET_2430 [DRS2] ... Phosphatidylserine
  MRET_3153 [RAB5B] --- MRET_3308 [VPS3] group (MRET_3308 [VPS3], MRET_0555 [VPS8], MRET_1188 [VPS11], MRET_0456 [VPS16], MRET_0046 [VPS18], MRET_0309 [VPS33A])
  MRET_0319 [ERK]/MRET_3310 [ERK] => MRET_0292 [ATP2A] (indirect effect)
  MRET_0985 [PQLC2]/MRET_4244 [PQLC2] ... L-Arginine
  MRET_1188 [VPS11] group (MRET_1188 [VPS11], MRET_0456 [VPS16], MRET_0046 [VPS18], MRET_0309 [VPS33A], MRET_2604 [VPS39], MRET_3567 [VPS41]) --- MRET_1197 [RAB7A]

Genes:
  MRET_2774: sphingosine kinase [K04718; EC 2.7.1.91]
  MRET_0319: mitogen-activated protein kinase 1/3 [K04371; EC 2.7.11.24]
  MRET_3310: mitogen-activated protein kinase 1/3 [K04371; EC 2.7.11.24]
  MRET_0292: Ca2+ transporting ATPase, sarcoplasmic/endoplasmic reticulum [K05853; EC 7.2.2.10]
  MRET_3200: p38 MAP kinase [K04441; EC 2.7.11.24]
  MRET_2430: phospholipid-transporting ATPase [K14802; EC 7.6.2.1]
  MRET_1537: LEM3 CDC50 family protein [K26935]
  MRET_2016: Ras-related C3 botulinum toxin substrate 1 [K04392]
  MRET_3153: Ras-related protein Rab-5C [K07888]
  MRET_3308: beta receptor associated protein 1 [K20177]
  MRET_0555: vacuolar protein sorting-associated protein 8 [K20178]
  MRET_1188: vacuolar protein sorting-associated protein 11 [K20179]
  MRET_0456: vacuolar protein sorting-associated protein 16 [K20180]
  MRET_0046: vacuolar protein sorting-associated protein 18 [K20181]
  MRET_0309: vacuolar protein sorting-associated protein 33 [K20182]
  MRET_2604: Vam6/Vps39-like protein vacuolar protein sorting-associated protein 39 [K20183]
  MRET_3567: vacuolar protein sorting-associated protein 41 [K20184]
  MRET_1197: Ras-related protein Rab-7A [K07897; EC 3.6.5.2]
  MRET_0985: uncharacterized protein [K23678]
  MRET_4244: putative vacuolar membrane transporter for cationic amino acids [K23678]
  MRET_4067: arginase [K01476; EC 3.5.3.1]
  MRET_2260: ornithine decarboxylase [K01581; EC 4.1.1.17]
  MRET_1543: ubiquinol-cytochrome c reductase iron-sulfur subunit [K00411; EC 7.1.1.8]
  MRET_1507: alpha/beta-hydrolase lipase [K01052; EC 3.1.1.13]
